L-arginine biosynthesis in Lentzea xinjiangensis

Class: Amino-acid biosynthesis. Proteins placed by automatic annotation (unreviewed entries).

Sub-pathway: N(2)-acetyl-L-ornithine from L-glutamate
Step 1 of 4: amino-acid N-acetyltransferase (EC 2.3.1.1); glutamate N-acetyltransferase (EC 2.3.1.35). Genes: argJ (SAMN05216188_10312, A0A1H9FYM2)
  L-glutamate + acetyl-CoA = N-acetyl-L-glutamate + CoA + H(+) [RHEA:24292]
  N(2)-acetyl-L-ornithine + L-glutamate = N-acetyl-L-glutamate + L-ornithine [RHEA:15349]
Step 2 of 4: acetylglutamate kinase (EC 2.7.2.8). Genes: argB (SAMN05216188_10311, A0A1H9FYP8)
  N-acetyl-L-glutamate + ATP = N-acetyl-L-glutamyl 5-phosphate + ADP [RHEA:14629]
Step 3 of 4: N-acetyl-gamma-glutamyl-phosphate reductase (EC 1.2.1.38). Genes: argC (SAMN05216188_10313, A0A1H9FZ17)
  N-acetyl-L-glutamate 5-semialdehyde + phosphate + NADP(+) = N-acetyl-L-glutamyl 5-phosphate + NADPH + H(+) [RHEA:21588]
Step 4 of 4: acetylornithine transaminase (EC 2.6.1.11). Genes: argD (SAMN05216188_10310, A0A1H9FYH3)
  N(2)-acetyl-L-ornithine + 2-oxoglutarate = N-acetyl-L-glutamate 5-semialdehyde + L-glutamate [RHEA:18049]

Sub-pathway: carbamoyl phosphate from bicarbonate
Step 1 of 1: carbamoyl-phosphate synthase (glutamine-hydrolyzing) (EC 6.3.5.5). Genes: carA (SAMN05216188_11675, A0A1H9SFD5)
  hydrogencarbonate + L-glutamine + 2 ATP + H2O = carbamoyl phosphate + L-glutamate + 2 ADP + phosphate + 2 H(+) [RHEA:18633]
  L-glutamine + H2O = L-glutamate + NH4(+) [RHEA:15889]
Step 1 of 1: carbamoyl-phosphate synthase (glutamine-hydrolyzing) (EC 6.3.5.5); carbamoyl-phosphate synthase (ammonia) (EC 6.3.4.16). Genes: carB (SAMN05216188_11674, A0A1H9SFA6)
  hydrogencarbonate + L-glutamine + 2 ATP + H2O = carbamoyl phosphate + L-glutamate + 2 ADP + phosphate + 2 H(+) [RHEA:18633]
  hydrogencarbonate + NH4(+) + 2 ATP = carbamoyl phosphate + 2 ADP + phosphate + 2 H(+) [RHEA:18029]

Sub-pathway: L-arginine from L-ornithine and carbamoyl phosphate
Step 2 of 3: argininosuccinate synthase (EC 6.3.4.5). Genes: argG (SAMN05216188_106100, A0A1H9JQ57)
  L-citrulline + L-aspartate + ATP = 2-(N(omega)-L-arginino)succinate + AMP + diphosphate + H(+) [RHEA:10932]
Step 3 of 3: argininosuccinate lyase (EC 4.3.2.1). Genes: argH (SAMN05216188_1036, A0A1H9FY62)
  2-(N(omega)-L-arginino)succinate = fumarate + L-arginine [RHEA:24020]

Not placed at a step:
Other members. Genes: argR (SAMN05216188_1038, A0A1H9FYG8)
